Organism: Zea mays NC350
Source: MaizeGDB_E2P2_NC350 E2P2 pathway table (computationally predicted pathway/genome database)

Reaction steps:
1. H+ + H2O + 2'-deoxycytidine => 2'-deoxyuridine + ammonium (EC 3.5.4.5)
   enzyme: cytidine deaminase, encoded by Zm00036ab159100, Zm00036ab372540
2. 2'-deoxyuridine + ATP => H+ + dUMP + ADP (EC 2.7.1.145, 2.7.1.21)
   no enzyme is linked to this step in the database
3. a 5,10-methylenetetrahydrofolate + dUMP => dTMP + a 7,8-dihydrofolate (EC 2.1.1.45)
   enzyme: thymidylate synthase, encoded by Zm00036ab027530, Zm00036ab059110, Zm00036ab115970, Zm00036ab174910, Zm00036ab185490, Zm00036ab286730
4. thymidine + ATP => H+ + dTMP + ADP (EC 2.7.1.145, 2.7.1.21)
   no enzyme is linked to this step in the database
5. 2'-deoxycytidine + a nucleoside triphosphate => dCMP + a nucleoside diphosphate + H+ (EC 2.7.1.74)
   enzyme: deoxycytidine kinase, encoded by Zm00036ab150350, Zm00036ab359400
   follows step 1

Genes (10): Zm00036ab159100, Zm00036ab372540, Zm00036ab027530, Zm00036ab059110, Zm00036ab115970, Zm00036ab174910, Zm00036ab185490, Zm00036ab286730, Zm00036ab150350, Zm00036ab359400

Pathway name: pyrimidine deoxyribonucleosides salvage

Identifier: PWY-7199
Pathway class: Pyrimidine Nucleotide Salvage
Linked pathways: dTMP -> pyrimidine deoxyribonucleotide phosphorylation; dCMP -> pyrimidine deoxyribonucleotide phosphorylation
Evidence in the reference record: computational

Summary (from the reference record of this pathway):
General Background Deoxyribonucleotides are synthesised de novo at the diphosphate level through reduction of the 2’-hydroxyl group of the corresponding ribonucleotides (see pyrimidine deoxyribonucleotides de novo biosynthesis I). This reduction is mediated by the key enzyme ribonucleoside-diphosphate reductase. The de novo synthesis of ribonucleotides is very expensive, and organisms have adapted to salvage potential precursors from their environment. Since nucleotides can not be imported into the cell due to the negative charge of the phosphate groups, salvage is limited to free bases and nucleosides. Salvage is very important for many types of organisms and cells. It has been shown that in quiescent or terminally differentiated mammalian cells, resting in the G0 phase, ribonucleotide reductase is not produced due to a block during transcription and the cells rely on salvage for deoxyribonucleotides for DNA repair [PMID 3044582, 1696835]. Similarly, the salvage pathway is the sole provider of deoxyribonucleotides to be used in DNA repair or mitochondrial DNA replication in G1 cells. Studies with the plant Arabidopsis thaliana showed that uracil salvage is necessary for early development [PMID 19563437] and that uridine salvage plays a crucial role in photoassimilate allocation and partioning [PMID 21828290]. The deoxyribonucleosides enter through the cell membrane by facilitated diffusion via a low affinity, high capacity, non-concentrative nucleoside carrier protein with a wide specificity, possessed by almost all animal cells [PMID 3048401]. The next step in the salvage pathway is the phosphorylation of the nucleosides to monophosphates. Once phosphorylation occurs, the nucleotides are trapped intracellularly due to their negative charge. About This Pathway Deoxyribonucleoside kinases salvage deoxyribonucleosides by phosphorylating them at the 5' position. The key enzymes in the salvage of pyrimidine deoxyribonucleosides are thymidine kinase (EC 2.7.1.21) (which also phosphorylates deoxyuridine) and deoxycytidine kinase (EC 2.7.1.74). This salvage pathway is well characterized in bacteria [PMID 402352], mammals [PMID 7494863], and plants [PMID 22897443]. Mammalian cells contain both of these kinases. In humans deoxycytidine kinase is encoded by the DCK gene, while two isozymes, encoded by TK1 and TK2, catalyze thymidine kinase activity [PMID 6281270, 8380161]. Arabidopsis thaliana posseses two thymidine kinase genes (TK1a and TK1b), and a broad substrate range deoxynucleoside kinase encoded by a single DNK gene that can phosphorylate both 2'-deoxyuridine and 2'-deoxycytidine [PMID 22897443]. Most eubacteria also employ this salvage pathway. However, some organisms, including Escherichia coli and Salmonella enterica enterica serovar Typhi, lack the enzyme that phosphorylates deoxycytidine. The yeast Saccharomyces cerevisiae does not have any deoxyribonucleoside kinases, and thus does not possess this pathway. In addition to these two kinases, the pathway also shows how 2'-deoxycytidine can be salvaged for the synthesis of deoxythymidine nucleotides. This is enabled by deamination to 2'-deoxyuridine, followed by phosphorylation by thymidine kinase to form dUMP. The latter can be converted directly to dTMP by the action of thymidylate synthase (EC 2.1.1.45).
